Organism: Brassica oleracea
Source: MapMan bin assignment (PLAZA 5.0)

Genes assigned to this bin (2):
- BolC8t52861H
- BolC5t28867H

MapMan bin: Lipid metabolism > fatty acid biosynthesis > acetyl-CoA generation > plastidial pyruvate dehydrogenase complex > E1 pyruvate dehydrogenase subcomplex > subunit alpha
Identifier: 5.1.2.2.1.1
Parent bin: Lipid metabolism > fatty acid biosynthesis > acetyl-CoA generation > plastidial pyruvate dehydrogenase complex > E1 pyruvate dehydrogenase subcomplex
